FAD biosynthesis in Allofrancisella guangzhouensis

Class: Cofactor biosynthesis. Proteins placed by automatic annotation (unreviewed entries).

Sub-pathway: FAD from FMN
Step 1 of 1: FAD synthase (EC 2.7.7.2); riboflavin kinase (EC 2.7.1.26). Genes: SD28_07645 (A0A0A8E5J8)
  FMN + ATP + H(+) = FAD + diphosphate [RHEA:17237]
  riboflavin + ATP = FMN + ADP + H(+) [RHEA:14357]
